Pathway: Terpenoid backbone biosynthesis - Candidatus Methylopumilus universalis
KEGG pathway muv00900
Organism: Candidatus Methylopumilus universalis (Prokaryotes > Bacteria > Betaproteobacteria > Methylopumilus)
The steps and any description are KEGG's general ones. This genome's genes are matched to them by orthology.
Only part of this genome's gene assignments is listed here.
Class: Metabolism > Metabolism of terpenoids and polyketides

## C5 isoprenoid biosynthesis, non-mevalonate pathway (module M00096, partly present)
(1) D-Glyceraldehyde 3-phosphate + Pyruvate <=> 1-Deoxy-D-xylulose 5-phosphate. Pyruvate + D-Glyceraldehyde 3-phosphate <=> 1-Deoxy-D-xylulose 5-phosphate + CO2 (R05636, EC 2.2.1.7). Catalysed by 1-deoxy-D-xylulose-5-phosphate synthase: FIT94_01795.
(2) 1-Deoxy-D-xylulose 5-phosphate => 2-C-Methyl-D-erythritol 4-phosphate. Reaction R05688.
(3) 2-C-Methyl-D-erythritol 4-phosphate => 4-(Cytidine 5'-diphospho)-2-C-methyl-D-erythritol. Reaction R05633.
(4) 4-(Cytidine 5'-diphospho)-2-C-methyl-D-erythritol => 2-Phospho-4-(cytidine 5'-diphospho)-2-C-methyl-D-erythritol. 4-(Cytidine 5'-diphospho)-2-C-methyl-D-erythritol + ATP <=> 2-Phospho-4-(cytidine 5'-diphospho)-2-C-methyl-D-erythritol + ADP (R05634, EC 2.7.1.148). Catalysed by 4-diphosphocytidyl-2-C-methyl-D-erythritol kinase: ispE (FIT94_04940).
(5) 2-Phospho-4-(cytidine 5'-diphospho)-2-C-methyl-D-erythritol => 2-C-Methyl-D-erythritol 2,4-cyclodiphosphate. Reaction R05637.
(6) 2-C-Methyl-D-erythritol 2,4-cyclodiphosphate => 1-Hydroxy-2-methyl-2-butenyl 4-diphosphate. 2-C-Methyl-D-erythritol 2,4-cyclodiphosphate + 2 Reduced ferredoxin <=> 1-Hydroxy-2-methyl-2-butenyl 4-diphosphate + H2O + 2 Oxidized ferredoxin (R08689, EC 1.17.7.1). Catalysed by (E)-4-hydroxy-3-methylbut-2-enyl-diphosphate synthase: ispG (FIT94_03995). Alternatively: 1-Hydroxy-2-methyl-2-butenyl 4-diphosphate + H2O + Oxidized flavodoxin <=> 2-C-Methyl-D-erythritol 2,4-cyclodiphosphate + Reduced flavodoxin (R10859, EC 1.17.7.3). Catalysed by (E)-4-hydroxy-3-methylbut-2-enyl-diphosphate synthase: ispG.
(7) 1-Hydroxy-2-methyl-2-butenyl 4-diphosphate => Isopentenyl diphosphate. 1-Hydroxy-2-methyl-2-butenyl 4-diphosphate + 2 Reduced ferredoxin + 2 H+ <=> Isopentenyl diphosphate + 2 Oxidized ferredoxin + H2O (R05884, EC 1.17.7.4). Catalysed by 4-hydroxy-3-methylbut-2-en-1-yl diphosphate reductase: ispH (FIT94_06190).
(8) Isopentenyl diphosphate <=> Dimethylallyl diphosphate. Reaction R01123.

## Further reactions
* 1-Hydroxy-2-methyl-2-butenyl 4-diphosphate => Dimethylallyl diphosphate. Dimethylallyl diphosphate + 2 Oxidized ferredoxin + H2O <=> 1-Hydroxy-2-methyl-2-butenyl 4-diphosphate + 2 Reduced ferredoxin + 2 H+ (R08210, EC 1.17.7.4). Catalysed by 4-hydroxy-3-methylbut-2-en-1-yl diphosphate reductase: ispH.
* trans,trans-Farnesyl diphosphate => di-trans,poly-cis-Undecaprenyl diphosphate. trans,trans-Farnesyl diphosphate + 8 Isopentenyl diphosphate <=> di-trans,poly-cis-Undecaprenyl diphosphate + 8 Diphosphate (R06447, EC 2.5.1.31). Catalysed by undecaprenyl diphosphate synthase: uppS (FIT94_03405).
